Phospholipid metabolism in Thermopolyspora flexuosa

Class: Lipid metabolism. Proteins placed by automatic annotation (unreviewed entries).

Member: acyl phosphate:glycerol-3-phosphate acyltransferase (EC 2.3.1.275). Genes: plsY (FHX40_1626, A0A543IWI9)
  an acyl phosphate + sn-glycerol 3-phosphate = a 1-acyl-sn-glycero-3-phosphate + phosphate [RHEA:34075]
Member: phosphate acyltransferase (EC 2.3.1.274). Genes: plsX (FHX40_5001, A0A543IP64), plsX (FHX40_1628, A0A543IWJ7)
  a fatty acyl-[ACP] + phosphate = an acyl phosphate + holo-[ACP] [RHEA:42292]
Other members. Genes: FHX40_2314 (A0A543IYE5), FHX40_3149 (A0A543J0R4)
